Organism: Virgibacillus phasianinus. Proteins placed by automatic annotation (unreviewed entries).

Sub-pathway: L-histidine from 5-phospho-alpha-D-ribose 1-diphosphate
Step 1 of 9: ATP phosphoribosyltransferase (EC 2.4.2.17). Genes: hisG (CFK37_04120, A0A220U011)
  1-(5-phospho-beta-D-ribosyl)-ATP + diphosphate = 5-phospho-alpha-D-ribose 1-diphosphate + ATP [RHEA:18473]
Step 3 of 9: phosphoribosyl-AMP cyclohydrolase (EC 3.5.4.19); phosphoribosyl-ATP diphosphatase (EC 3.6.1.31). Genes: hisI (CFK37_04150, A0A220U084)
  1-(5-phospho-beta-D-ribosyl)-5'-AMP + H2O = 1-(5-phospho-beta-D-ribosyl)-5-[(5-phospho-beta-D-ribosylamino)methylideneamino]imidazole-4-carboxamide [RHEA:20049]
  1-(5-phospho-beta-D-ribosyl)-ATP + H2O = 1-(5-phospho-beta-D-ribosyl)-5'-AMP + diphosphate + H(+) [RHEA:22828]
Step 4 of 9: 1-(5-phosphoribosyl)-5-[(5-phosphoribosylamino)methylideneamino]imidazole-4-carboxamide isomerase (EC 5.3.1.16). Genes: hisA (CFK37_04140, A0A220U047)
  1-(5-phospho-beta-D-ribosyl)-5-[(5-phospho-beta-D-ribosylamino)methylideneamino]imidazole-4-carboxamide = 5-[(5-phospho-1-deoxy-D-ribulos-1-ylimino)methylamino]-1-(5-phospho-beta-D-ribosyl)imidazole-4-carboxamide [RHEA:15469]
Step 5 of 9: imidazole glycerol-phosphate synthase (EC 4.3.2.10). Genes: hisF (CFK37_04145, A0A220U0N7)
  5-[(5-phospho-1-deoxy-D-ribulos-1-ylimino)methylamino]-1-(5-phospho-beta-D-ribosyl)imidazole-4-carboxamide + L-glutamine = D-erythro-1-(imidazol-4-yl)glycerol 3-phosphate + 5-amino-1-(5-phospho-beta-D-ribosyl)imidazole-4-carboxamide + L-glutamate + H(+) [RHEA:24793]
Step 5 of 9: imidazole glycerol-phosphate synthase (EC 4.3.2.10); glutaminase (EC 3.5.1.2). Genes: hisH (CFK37_04135, A0A220U041)
  5-[(5-phospho-1-deoxy-D-ribulos-1-ylimino)methylamino]-1-(5-phospho-beta-D-ribosyl)imidazole-4-carboxamide + L-glutamine = D-erythro-1-(imidazol-4-yl)glycerol 3-phosphate + 5-amino-1-(5-phospho-beta-D-ribosyl)imidazole-4-carboxamide + L-glutamate + H(+) [RHEA:24793]
  L-glutamine + H2O = L-glutamate + NH4(+) [RHEA:15889]
Step 6 of 9: imidazoleglycerol-phosphate dehydratase (EC 4.2.1.19). Genes: hisB (CFK37_04130, A0A220U7M5)
  D-erythro-1-(imidazol-4-yl)glycerol 3-phosphate = 3-(imidazol-4-yl)-2-oxopropyl phosphate + H2O [RHEA:11040]
Step 7 of 9: histidinol-phosphate transaminase (EC 2.6.1.9). Genes: hisC (CFK37_04155, A0A220U0G9), hisC (CFK37_17335, A0A220U7S9)
  L-histidinol phosphate + 2-oxoglutarate = 3-(imidazol-4-yl)-2-oxopropyl phosphate + L-glutamate [RHEA:23744]
Step 8 of 9: histidinol-phosphatase (EC 3.1.3.15). Genes: CFK37_04110 (A0A220U0B8)
  L-histidinol phosphate + H2O = L-histidinol + phosphate [RHEA:14465]
Step 9 of 9: histidinol dehydrogenase (EC 1.1.1.23). Genes: hisD (CFK37_04125, A0A220TZY7)
  L-histidinol + 2 NAD(+) + H2O = L-histidine + 2 NADH + 3 H(+) [RHEA:20641]

Not placed at a step:
Other members. Genes: hisZ (CFK37_04115, A0A220U0D4)

Pathway: L-histidine biosynthesis (amino-acid biosynthesis) in Virgibacillus phasianinus.
